Pathway: Quorum sensing - Mycobacteroides salmoniphilum
KEGG pathway msal02024
Organism: Mycobacteroides salmoniphilum (Prokaryotes > Bacteria > Actinomycetota > Mycobacteroides)
Derived from the reference map by orthology, which does not show that the pathway is active here.
Class: Cellular Processes > Cellular community - prokaryotes

Quorum sensing (QS) is a regulatory system that allows bacteria to share information about cell density and adjust gene expression accordingly. All QS bacteria produce and release chemical signal molecules called autoinducers (AIs) that increase in concentration as a function of cell density. The most commonly studied AIs belong to one of the following three categories: acylated homoserine lactones, also referred to as AI-1, used by Gram-negative bacteria; peptide signals, used by Gram-positive bacteria; and AI-2, used by both Gram-negative and Gram-positive bacteria. QS can be divided into at least 4 steps: production of AIs by the bacterial cell; release of AIs, either actively or passively, into the surrounding environment; recognition of AIs by specific receptors; and leading to changes in gene regulation once they exceed a threshold concentration. The processes controlled by QS include virulence, competence, conjugation, antibiotic production, motility, sporulation, and biofilm formation.

Genes:
- DSM43276_04502: Acyl-protein synthetase, LuxE [K06046; EC 6.2.1.19]
- trpE_2 (DSM43276_02349): Anthranilate synthase component 1 [K01657; EC 4.1.3.27]
- aroH (DSM43276_00250): Phospho-2-dehydro-3-deoxyheptonate aldolase [K01626; EC 2.5.1.54]
- aroG (DSM43276_01780): Phospho-2-dehydro-3-deoxyheptonate aldolase AroG [K01626; EC 2.5.1.54]
- phzD_1 (DSM43276_00252): putative isochorismatase [K20261; EC 3.3.2.15]
- trpE_1 (DSM43276_00253): Anthranilate synthase component 1 [K13063; EC 2.6.1.86]
- kdpE (DSM43276_03041): KDP operon transcriptional regulatory protein KdpE [K07667]
- gadB (DSM43276_03535): Glutamate decarboxylase [K01580; EC 4.1.1.15]
- DSM43276_02310: hypothetical protein [K01999]
- livH (DSM43276_02309): High-affinity branched-chain amino acid transport system permease protein LivH [K01997]
- DSM43276_02308: leucine/isoleucine/valine transporter permease subunit [K01998]
- lptB (DSM43276_02307): Lipopolysaccharide export system ATP-binding protein LptB [K01995]
- livF (DSM43276_02306): High-affinity branched-chain amino acid transport ATP-binding protein LivF [K01996]
- DSM43276_01771: Long-chain-fatty-acid--CoA ligase FadD15 [K01897; EC 6.2.1.3]
- crp (DSM43276_00367): cAMP receptor protein [K10914]
- ribD_1 (DSM43276_01035): Riboflavin biosynthesis protein RibD [K11752; EC 3.5.4.26, 1.1.1.193]
- ribD_2 (DSM43276_02505): Riboflavin biosynthesis protein RibD [K11752; EC 3.5.4.26, 1.1.1.193]
- oppA (DSM43276_00377): Periplasmic oligopeptide-binding protein precursor [K15580]
- gsiC (DSM43276_00378): Glutathione transport system permease protein GsiC [K15581]
- oppC (DSM43276_00379): Oligopeptide transport system permease protein OppC [K15582]
- gsiA_1 (DSM43276_00380): Glutathione import ATP-binding protein GsiA [K10823, K15583]
- ddpA (DSM43276_00636): putative D,D-dipeptide-binding periplasmic protein DdpA precursor [K02035]
- DSM43276_02598: Bacterial extracellular solute-binding proteins, family 5 Middle [K02035]
- dppB (DSM43276_00637): Dipeptide transport system permease protein DppB [K02033]
- gsiD (DSM43276_00638): Glutathione transport system permease protein GsiD [K02034]
- gsiA_2 (DSM43276_00639): Glutathione import ATP-binding protein GsiA [K02031, K02032]
- yidC (DSM43276_04684): Membrane protein insertase YidC [K03217]
- mpr (DSM43276_03714): Extracellular metalloprotease precursor [K01318; EC 3.4.21.19]
- secE (DSM43276_03690): Protein translocase subunit SecE [K03073]
- DSM43276_02474: preprotein translocase subunit SecG [K03075]
- secY (DSM43276_03579): Protein translocase subunit SecY [K03076]
- DSM43276_02601: preprotein translocase subunit YajC [K03210]
- secA_1 (DSM43276_02116): Protein translocase subunit SecA [K03070; EC 7.4.2.8]
- secA_2 (DSM43276_03378): Protein translocase subunit SecA [K03070; EC 7.4.2.8]
- ftsY (DSM43276_03032): Signal recognition particle receptor FtsY [K03110]
- ffh (DSM43276_03028): Signal recognition particle protein [K03106; EC 3.6.5.4]

Compounds on the reference map, across all species:
Oxygen; Orthophosphate; Sulfate; Succinate semialdehyde; 4-Aminobutanoate; L-Noradrenaline; L-Adrenaline; L-Fucose; N-Butyryl-L-homoserine lactone; N-(3-Oxooctanoyl)homoserine lactone; N-Heptanoylhomoserine lactone; N-(3-Hydroxy-7-cis-tetradecenoyl)homoserine lactone; 2-Heptyl-3-hydroxy-quinolone; AI-2; 3',5'-Cyclic diGMP; CAI-1; N-Acyl-L-homoserine lactone; cis-11-Methyl-2-dodecenoic acid; 2-Heptyl-4(1H)-quinolone; N-(4-Coumaroyl)-L-homoserine lactone; (4S)-4-Hydroxy-5-phosphooxypentane-2,3-dione; N-(3-Hydroxybutanoyl)-L-homoserine lactone; N-Hexanoyl-L-homoserine lactone; N-(3-Oxohexanoyl)-L-homoserine lactone; N-Octanoyl-L-homoserine lactone; N-3-Hydroxyoctanoyl-L-homoserine lactone; N-3-Oxo-dodecanoyl-L-homoserine lactone; cis-2-Dodecenoic acid; AIP-1; CSP; CSP; Blp; SHP2; SHP3; cCF10; iCF10; cAD1; iAD1; ComX pheromone; PhrA pentapeptide; PhrC pentapeptide; PhrE pentapeptide; PhrF pentapeptide; PhrG pentapeptide; PhrH pentapeptide; PhrK pentapeptide; NprX peptide; PapR peptide; AIP-2; AIP-3; AIP-4; AgrD peptide; AgrD1 peptide; GBAP; R-THMF

Related pathways:
- Phenazine biosynthesis; Flagellar assembly
